Oxidative phosphorylation in Oceanobacillus bengalensis

Class: Energy metabolism. Proteins placed by automatic annotation (unreviewed entries).

Member: cytochrome-c oxidase (EC 7.1.1.9). Genes: ctaD (D8M05_07600, A0A494Z1D0)
  4 Fe(II)-[cytochrome c] + O2 + 8 H(+)(in) = 4 Fe(III)-[cytochrome c] + 2 H2O + 4 H(+)(out) [RHEA:11436]
Member: cytochrome-c oxidase (EC 7.1.1.9). Genes: qoxB (D8M05_03810, A0A494Z4U3)
  4 Fe(II)-[cytochrome c] + O2 + 8 H(+)(in) = 4 Fe(III)-[cytochrome c] + 2 H2O + 4 H(+)(out) [RHEA:11436]
  2 a quinol + O2 = 2 a quinone + 2 H2O [RHEA:55376]
Member. Genes: qoxB (D8M05_02525, A0A494Z725)
  2 a quinol + O2 = 2 a quinone + 2 H2O [RHEA:55376]
